Organism: Ancylomarina salipaludis. Proteins placed by automatic annotation (unreviewed entries).

Other members. Genes: lspA (EO244_11140, A0A4V1N010)

Pathway: lipoprotein biosynthesis (signal peptide cleavage) (protein modification) in Ancylomarina salipaludis.
